Organism: Natrinema pellirubrum DSM 15624. Proteins placed by automatic annotation (unreviewed entries).

Other members. Genes: C488_16272 (L0JRY3)

Pathway: dimethylallyl diphosphate biosynthesis (isoprenoid biosynthesis) in Natrinema pellirubrum DSM 15624.
